EMBL GEMs Pontibacter akesuensis AKS 1T: Lysine biosynthesis
Organism: Pontibacter akesuensis AKS 1T
3 reactions and 2 genes.
The model file names no subsystems; reactions are grouped by the subsystem or pathway that their identifiers have in BiGG, VMH, KEGG or MetaCyc, so a group may be only a fragment of its pathway.

reaction | equation | compartment | EC | gene rule | PMID
L-2,3,4,5-tetrahydrodipicolinate N2-acetyltransferase | Acetyl-CoA + H2O + 2,3,4,5-Tetrahydrodipicolinate → CoA + N-Acetyl-L-2-amino-6-oxopimelate | cytosol | 2.3.1.89 | WP_082815321.1 | -
E N-acetyl-L,L-diaminopimelate aminotransferase | L-Glutamate + N-Acetyl-L-2-amino-6-oxopimelate ⇌ 2-Oxoglutarate + N6-Acetyl-LL-2,6-diaminoheptanedioate | cytosol | 2.6.1.- | WP_068840136.1 | -
N-acetyl-L,L-diaminopimelate deacetylase | H2O + N6-Acetyl-LL-2,6-diaminoheptanedioate ⇌ LL-2,6-Diaminoheptanedioate + Acetate | cytosol | 3.5.1.47 | - | -